A KEGG organism pathway
Organism: Cololabis saira (Pacific saury) (Eukaryotes > Animals > Fishes > other Teleostei)
The steps and any description are KEGG's general ones. This genome's genes are matched to them by orthology.

Reactions
Globotriaosylceramide => Lactosylceramide. H2O + Globotriaosylceramide <=> D-Galactose + Lactosylceramide (R05961, EC 3.2.1.22). Catalysed by alpha-galactosidase: gla (133447185).
Globoside => Globotriaosylceramide. H2O + Globoside <=> N-Acetyl-D-galactosamine + Globotriaosylceramide (R05963, EC 3.2.1.52). Catalysed by hexosaminidase: hexa (133444735), hexb (133455019).
(Gal)4 (GalNAc)1 (Glc)1 (GlcNAc)1 (Cer)1 => (Gal)4 (GalNAc)1 (Glc)1 (GlcNAc)1 (LFuc)1 (Cer)1. GDP-L-fucose + G00103 <=> GDP + G00104 (R05904, EC 2.4.1.152). Catalysed by 4-galactosyl-N-acetylglucosaminide 3-alpha-L-fucosyltransferase: fut9a (133462023), 133462457, 133462904.
Galactosylgloboside => Monosialylgalactosylgloboside. CMP-N-acetylneuraminate + Galactosylgloboside <=> CMP + Monosialylgalactosylgloboside (R05967, EC 2.4.3.2). Catalysed by beta-galactoside alpha-2,3-sialyltransferase (sialyltransferase 4A): 133423941; beta-galactoside alpha-2,3-sialyltransferase (sialyltransferase 4B): st3gal2 (133444506).
Monosialylgalactosylgloboside => V3(NeuAc)2-Gb5Cer. Monosialylgalactosylgloboside + CMP-N-acetylneuraminate <=> V3(NeuAc)2-Gb5Cer + CMP (R13175, EC 2.4.3.8). Catalysed by alpha-N-acetylneuraminate alpha-2,8-sialyltransferase (sialyltransferase 8A): st8sia1 (133423960).
Forssman antigen => Globoside. H2O + Forssman antigen <=> N-Acetyl-D-galactosamine + Globoside (R05966, EC 3.2.1.49). Catalysed by alpha-N-acetylgalactosaminidase: naga (133418324).

Name of this pathway: Glycosphingolipid biosynthesis - globo and isoglobo series - Cololabis saira (Pacific saury)
KEGG pathway csai00603
Class: Metabolism > Glycan biosynthesis and metabolism
